Pectin biosynthesis in Lycium barbarum

Class: Glycan metabolism. Proteins placed by automatic annotation (unreviewed entries).

Other members. Genes: A0A2H4G8P9
